Organism: Picathartes gymnocephalus. Proteins placed by automatic annotation (unreviewed entries).

Member: thymidylate synthase (EC 2.1.1.45). Genes: Tyms (PICGYM_R08072, A0A851BH89)
  dUMP + (6R)-5,10-methylene-5,6,7,8-tetrahydrofolate = 7,8-dihydrofolate + dTMP [RHEA:12104]

Pathway: dTTP biosynthesis (pyrimidine metabolism) in Picathartes gymnocephalus.
